Nucleotides in Pseudorhizobium pelagicum R1 200B4
Subsystem of EMBL GEMs Pseudorhizobium pelagicum R1 200B4, a genome-scale metabolic model of Pseudorhizobium pelagicum R1 200B4. It holds 4 reactions and 3 genes.
The model file names no subsystems; reactions are grouped by the subsystem or pathway that their identifiers have in BiGG, VMH, KEGG or MetaCyc, so a group may be only a fragment of its pathway.

- DAMP + DATP ⇌ 2 DADP in the cytosol. Adenylate kinase (d form), encoded by WP_029620144.1.
- CMP + CTP ⇌ 2 CDP in the cytosol. Adenylate kinase, encoded by WP_029620144.1.
- CTP + DCMP ⇌ CDP + DCDP in the cytosol. Adenylate kinase, encoded by WP_029620144.1.
- ATP + H+ + Sulfate → Adenosine 5'-phosphosulfate + Diphosphate in the cytosol. Sulfate adenylyltransferase (EC 2.7.7.4), encoded by WP_029618664.1 and WP_037165194.1.

Genes: WP_029620144.1, WP_029618664.1, WP_037165194.1